Phospholipid biosynthesis in Desulfolutivibrio sulfoxidireducens DSM 107105

Genome GCF_013376475.1 (Thermodesulfobacteriota); 5 of 8 orthologous groups present.

- PlsC, 1-acyl-sn-glycerol-3-phosphate acyltransferase (COG0204; EC 2.3.1.51): GD604_RS14015 (WP_176637882.1, 236 aa)
- CdsA, CDP-diglyceride synthetase (COG0575; EC 2.7.7.41): GD604_RS02740 (WP_176636972.1, 272 aa)
- Psd, Phosphatidylserine decarboxylase (COG0688; EC 4.1.1.65): GD604_RS06715 (WP_176637351.1, 216 aa)
- PgsA, Phosphatidylglycerophosphate synthase (COG0558; EC 2.7.8.5): GD604_RS09365 (WP_176631048.1, 202 aa), GD604_RS09450 (WP_176631031.1, 183 aa)
- PgpA, Phosphatidylglycerophosphatase A (COG1267; EC 3.1.3.27): GD604_RS13085 (WP_176631867.1, 158 aa)
Not found in this genome: PlsB (COG2937), Cls (COG1502), PgpB (COG0671)
